Organism: Chenopodium quinoa

Inferred computationally, by protein orthology, from the curated rice pathway; names of forms and residue numbers follow that pathway's proteins.

Steps in order:

Step 1: Proline dehydrogenase
Reaction: FAD + L-Pro -> FADH2 + 1PYR-5COOH
Location: mitochondrial matrix
Catalysed by: Homologues of Proline dehydrogenase, proline dehydrogenase activity (EC 1.5.5.2)
Where:
  L-Pro = L-proline zwitterion
  1PYR-5COOH = (S)-1-pyrroline-5-carboxylate
  Homologues of Proline dehydrogenase = any of LOC110724874, LOC110715321
Followed by: step 2

Step 2: 1-pyrroline-5-carboxylate dehydrogenase
Reaction: H2O + 1PYR-5COOH [mitochondrial matrix] + NAD+ [mitochondrial matrix] -> NADH [mitochondrial matrix] + L-Glu [mitochondrial matrix]
Catalysed by: Aldehyde dehydrogenase [mitochondrial matrix], L-glutamate gamma-semialdehyde dehydrogenase (NAD+) activity (EC 1.2.1.88)
Where:
  L-Glu = L-glutamate(1-)
  Aldehyde dehydrogenase = any of Homologues of Aldehyde dehydrogenase, LOC110700413, Homologues of Succinate-semialdehyde dehydrogenase
  Homologues of Aldehyde dehydrogenase = any of LOC110684394, LOC110688075
  Homologues of Succinate-semialdehyde dehydrogenase = any of LOC110695411, AUR62024986

Participating genes (7): AUR62024986, LOC110684394, LOC110688075, LOC110695411, LOC110700413, LOC110715321, LOC110724874

Pathway: Proline degradation
Plant Reactome R-CQI-1119337; GO: L-proline catabolic process (GO:0006562)

Parent pathway: Amino acid catabolism